Gut microbiome atlas model msp_1378: Butanoate metabolism
Organism: unclassified Oscillibacter (metagenomic species pangenome msp_1378)
6 reactions.
The model file names no subsystems; reactions are grouped by the subsystem or pathway that their identifiers have in BiGG, VMH, KEGG or MetaCyc, so a group may be only a fragment of its pathway.

1. butyraldehyde:NAD+ oxidoreductase (CoA-acetylating), EC 1.2.1.10, 1.2.1.57
   NAD + CoA + Butanal -> NADH + H+ + Butyryl-CoA  (cytosol)

2. 4-Hydroxybutanoate:NAD+ oxidoreductase, EC 1.1.1.61
   NADH + H+ + 4-Oxobutanoate -> NAD + 4-Hydroxybutanoate  (cytosol)

3. acetyl-CoA: 4-hydroxybutanoate CoA transferase, EC 2.8.3.-
   Acetyl-CoA + 4-Hydroxybutanoate <-> Acetate + 4-Hydroxybutyryl-CoA  (cytosol)

4. 4-hydroxybutyryl-CoA dehydratase, EC 4.2.1.120
   4-Hydroxybutyryl-CoA <-> H2O + 3-Butenoyl-CoA  (cytosol)

5. Vinylacetyl-CoA delta3-delta2-isomerase, EC 5.3.3.3
   3-Butenoyl-CoA <-> Crotonyl-CoA  (cytosol)

6. 3-Butyn-1-al:NAD+ oxidoreductase, EC 1.2.1.3
   H2O + NAD + 3-Butyn-1-al -> NADH + 2 H+ + 3-Butynoate  (cytosol)